One subsystem of EMBL GEMs Bifidobacterium psychraerophilum LMG 21775, a genome-scale metabolic model of Bifidobacterium psychraerophilum LMG 21775: 39 reactions and 1 gene.
The model file names no subsystems; reactions are grouped by the subsystem or pathway that their identifiers have in BiGG, VMH, KEGG or MetaCyc, so a group may be only a fragment of its pathway.

1. LalaDgluMdap (tripeptide) transport via diffusion (extracellular to periplasm)
   L-alanine-D-glutamate-meso-2,6-diaminoheptanedioate [extracellular space] <-> L-alanine-D-glutamate-meso-2,6-diaminoheptanedioate [periplasm]

2. Adenine transport via diffusion (extracellular to periplasm)
   Adenine [extracellular space] <-> Adenine [periplasm]

3. GlcNAc-anhMurNAc transport via diffusion (extracellular to periplasm)
   N-Acetyl-D-glucosamine(anhydrous)N-Acetylmuramic acid [extracellular space] <-> N-Acetyl-D-glucosamine(anhydrous)N-Acetylmuramic acid [periplasm]

4. L-asparagine transport via diffusion (extracellular to periplasm)
   L-Asparagine [extracellular space] <-> L-Asparagine [periplasm]

5. Arsenite transport via diffusion (extracellular to periplasm)
   Arsenite [extracellular space] <-> Arsenite [periplasm]

6. L-aspartate transport via diffusion (extracellular to periplasm)
   L-Aspartate [extracellular space] <-> L-Aspartate [periplasm]

7. Cadmium (Cd+2) transport via diffusion (extracellular to periplasm)
   Cadmium [extracellular space] <-> Cadmium [periplasm]

8. L-Cysteinylglycine transport via diffusion (extracellular to periplasm)
   Cys-Gly [extracellular space] <-> Cys-Gly [periplasm]

9. Chloride (Cl-1) transport via diffusion (extracellular to periplasm)
   Chloride [extracellular space] <-> Chloride [periplasm]

10. Cobalt (Co+2) transport via diffusion (extracellular to periplasm)
   Co2+ [extracellular space] <-> Co2+ [periplasm]

11. Copper (Cu+2) transport via diffusion (extracellular to periplasm)
   Cu2+ [extracellular space] <-> Cu2+ [periplasm]

12. D-arabinose transport via diffusion (extracellular to periplasm)
   D Arabinose [extracellular space] <-> D Arabinose [periplasm]
   Genes: WP_081884311.1

13. Decanoate transport via diffusion (extracellular to periplasm)
   Decanoate (n-C10:0) [extracellular space] <-> Decanoate (n-C10:0) [periplasm]

14. Deoxyribose transport via diffusion extracellular to periplasm
   Deoxyribose [extracellular space] <-> Deoxyribose [periplasm]

15. Formaldehyde transport via diffusion (extracellular to periplasm)
   Formaldehyde [extracellular space] <-> Formaldehyde [periplasm]

16. Iron (II) transport via diffusion (extracellular to periplasm)
   Fe2+ [extracellular space] <-> Fe2+ [periplasm]

17. Formamide transport via diffusion extracellular to periplasm
   Formamide [extracellular space] <-> Formamide [periplasm]

18. D-fructose transport via diffusion (extracellular to periplasm)
   D-Fructose [extracellular space] <-> D-Fructose [periplasm]

19. Glycero-3-phosphoethanolamine transport via diffusion (extracellular to periplasm)
   Sn-Glycero-3-phosphoethanolamine [extracellular space] <-> Sn-Glycero-3-phosphoethanolamine [periplasm]

20. L-glutamine transport via diffusion (extracellular to periplasm)
   L-Glutamine [extracellular space] <-> L-Glutamine [periplasm]

21. L-glutamate transport via diffusion (extracellular to periplasm)
   L-Glutamate [extracellular space] <-> L-Glutamate [periplasm]

22. Glycine betaine transport via diffusion (extracellular to periplasm)
   Glycine betaine [extracellular space] <-> Glycine betaine [periplasm]

23. H2O transport via diffusion (extracellular to periplasm)
   H2O [extracellular space] <-> H2O [periplasm]
   Genes: none (spontaneous)

24. H2s transport via diffusion (extracellular to periplasm)
   Hydrogen sulfide [extracellular space] <-> Hydrogen sulfide [periplasm]

25. Mercury (Hg+2) transport via diffusion (extracellular to periplasm)
   Hg2+ [extracellular space] <-> Hg2+ [periplasm]

26. Potassium transport via diffusion (extracellular to periplasm)
   Potassium [extracellular space] <-> Potassium [periplasm]

27. Magnesium (Mg+2) transport via diffusion (extracellular to periplasm)
   Magnesium [extracellular space] <-> Magnesium [periplasm]

28. Manganese (Mn+2) transport via diffusion (extracellular to periplasm)
   Mn2+ [extracellular space] <-> Mn2+ [periplasm]

29. Ammonia transport via diffusion (extracellular to periplasm)
   Ammonium [extracellular space] <-> Ammonium [periplasm]
   Genes: none (spontaneous)

30. L-phenylalanine transport via diffusion (extracellular to periplasm)
   L-Phenylalanine [extracellular space] <-> L-Phenylalanine [periplasm]

31. Putrescine transport via diffusion (extracellular to periplasm)
   Putrescine [extracellular space] <-> Putrescine [periplasm]

32. Raffinose transport transport via diffusion extracellular to periplasm
   Raffinose [extracellular space] <-> Raffinose [periplasm]
   Genes: WP_081884311.1

33. Ribose transport via diffusion (extracellular to periplasm)
   D-Ribose [extracellular space] <-> D-Ribose [periplasm]

34. Shikimate transport via diffusion (extracellular to periplasm)
   Shikimate [extracellular space] <-> Shikimate [periplasm]

35. L-threonine transport via diffusion (extracellular to periplasm)
   L-Threonine [extracellular space] <-> L-Threonine [periplasm]

36. L-tryptophan transport via diffusion (extracellular to periplasm)
   L-Tryptophan [extracellular space] <-> L-Tryptophan [periplasm]

37. Uracil transport via diffusion (extracellular to periplasm)
   Uracil [extracellular space] <-> Uracil [periplasm]

38. D-xylose transport via diffusion (extracellular to periplasm)
   D-Xylose [extracellular space] <-> D-Xylose [periplasm]

39. L-xylulose transport via diffusion (extracellular to periplasm)
   L-Xylulose [extracellular space] <-> L-Xylulose [periplasm]

Subsystem: Transport, Outer Membrane Porin